Organism: Deinococcus deserti VCD115. Proteins placed by automatic annotation (unreviewed entries).

Member: glucosamine-1-phosphate N-acetyltransferase (EC 2.3.1.157); UDP-N-acetylglucosamine diphosphorylase (EC 2.7.7.23). Genes: glmU (Deide_07500, C1D183)
  alpha-D-glucosamine 1-phosphate + acetyl-CoA = N-acetyl-alpha-D-glucosamine 1-phosphate + CoA + H(+) [RHEA:13725]
  N-acetyl-alpha-D-glucosamine 1-phosphate + UTP + H(+) = UDP-N-acetyl-alpha-D-glucosamine + diphosphate [RHEA:13509]

Pathway: LPS lipid A biosynthesis (bacterial outer membrane biogenesis) in Deinococcus deserti VCD115.
